Pathway: Ribosome - Blautia hydrogenotrophica
KEGG pathway bhv03010
Organism: Blautia hydrogenotrophica (Prokaryotes > Bacteria > Clostridia > Blautia)
Genes are placed on KEGG's reference pathway by orthology. The organism may not use every step.
Class: Genetic Information Processing > Translation

Genes:
  rps1 (BLHYD_00080): 30S ribosomal protein S1 [K02945]
  rpsB (BLHYD_08190): 30S ribosomal protein S2 [K02967]
  rpsC (BLHYD_26220): 30S ribosomal protein S3 [K02982]
  rpsD (BLHYD_25990): 30S ribosomal protein S4 [K02986]
  rpsE (BLHYD_26110): 30S ribosomal protein S5 [K02988]
  rpsF (BLHYD_07410): 30S ribosomal protein S6 [K02990]
  rpsG (BLHYD_01820): 30S ribosomal protein S7 [K02992]
  rpsH (BLHYD_26140): 30S ribosomal protein S8 [K02994]
  rpsI (BLHYD_04650): 30S ribosomal protein S9 [K02996]
  rpsJ (BLHYD_26290): 30S ribosomal protein S10 [K02946]
  rpsK (BLHYD_26000): 30S ribosomal protein S11 [K02948]
  rpsL (BLHYD_01810): 30S ribosomal protein S12 [K02950]
  rpsM (BLHYD_26010): 30S ribosomal protein S13 [K02952]
  rpsZ (BLHYD_26150): 30S ribosomal protein S14 type Z [K02954]
  rpsO (BLHYD_13610): 30S ribosomal protein S15 [K02956]
  rpsP (BLHYD_15160): 30S ribosomal protein S16 [K02959]
  rpsQ (BLHYD_26190): 30S ribosomal protein S17 [K02961]
  BLHYD_07430: hypothetical protein [K02963]
  rpsS (BLHYD_26240): 30S ribosomal protein S19 [K02965]
  rpsT (BLHYD_04070): 30S ribosomal protein S20 [K02968]
  rpsU (BLHYD_17600): 30S ribosomal protein S21 [K02970]
  BLHYD_22010: hypothetical protein [K02977]
  rplA (BLHYD_01620): 50S ribosomal protein L1 [K02863]
  rplB (BLHYD_26250): 50S ribosomal protein L2 [K02886]
  rplC (BLHYD_26280): 50S ribosomal protein L3 [K02906]
  rplD (BLHYD_26270): 50S ribosomal protein L4 [K02926]
  rplE (BLHYD_26160): 50S ribosomal protein L5 [K02931]
  rplF (BLHYD_26130): 50S ribosomal protein L6 [K02933]
  rplL (BLHYD_01660): 50S ribosomal protein L7/L12 [K02935]
  rplI (BLHYD_07550): 50S ribosomal protein L9 [K02939]
  rplJ (BLHYD_01650): 50S ribosomal protein L10 [K02864]
  rplK (BLHYD_01610): 50S ribosomal protein L11 [K02867]
  rplM (BLHYD_04640): 50S ribosomal protein L13 [K02871]
  rplN (BLHYD_26180): 50S ribosomal protein L14 [K02874]
  rplO (BLHYD_26090): 50S ribosomal protein L15 [K02876]
  rplP (BLHYD_26210): 50S ribosomal protein L16 [K02878]
  rplQ (BLHYD_25970): 50S ribosomal protein L17 [K02879]
  rplR (BLHYD_26120): 50S ribosomal protein L18 [K02881]
  rplS (BLHYD_15210): 50S ribosomal protein L19 [K02884]
  rplT (BLHYD_27720): 50S ribosomal protein L20 [K02887]
  rplU (BLHYD_16530): 50S ribosomal protein L21 [K02888]
  rplV (BLHYD_26230): 50S ribosomal protein L22 [K02890]
  rplW (BLHYD_26260): 50S ribosomal protein L23 [K02892]
  rplX (BLHYD_26170): 50S ribosomal protein L24 [K02895]
  rpmA (BLHYD_16510): 50S ribosomal protein L27 [K02899]
  rpmB (BLHYD_17000): 50S ribosomal protein L28 [K02902]
  rpmC (BLHYD_26200): 50S ribosomal protein L29 [K02904]
  rpmD (BLHYD_26100): 50S ribosomal protein L30 [K02907]
  rpmE (BLHYD_29720): 50S ribosomal protein L31 [K02909]
  rpmF (BLHYD_14930): 50S ribosomal protein L32 [K02911]
  rpmG (BLHYD_01580): 50S ribosomal protein L33 [K02913]
  rpmH (BLHYD_34560): 50S ribosomal protein L34 [K02914]
  rpmI (BLHYD_27730): 50S ribosomal protein L35 [K02916]
